Chondroitin sulfate biosynthesis in Danio rerio

Class: Glycan metabolism. Proteins placed by automatic annotation (unreviewed entries).

Member: protein xylosyltransferase (EC 2.4.2.26). Genes: xylt2 (zgc:194562, B3DIV0), xylt1 (D3J0E7), xylt2 (A0A8M1NIZ3)
  L-seryl-[protein] + UDP-alpha-D-xylose = 3-O-(beta-D-xylosyl)-L-seryl-[protein] + UDP + H(+) [RHEA:50192]
Other members. Genes: xylt1 (A0A8M1NT88)
